Organism: Liquorilactobacillus aquaticus DSM 21051. Proteins placed by automatic annotation (unreviewed entries).

Sub-pathway: (R)-pantoate from 3-methyl-2-oxobutanoate
Step 2 of 2: 2-dehydropantoate 2-reductase (EC 1.1.1.169). Genes: FC19_GL001890 (A0A0R2CYZ8), FC19_GL001891 (A0A0R2CZU5)
  (R)-pantoate + NADP(+) = 2-dehydropantoate + NADPH + H(+) [RHEA:16233]

Pathway: (R)-pantothenate biosynthesis (cofactor biosynthesis) in Liquorilactobacillus aquaticus DSM 21051.
